Organism: Gallus gallus

Inferred computationally, by protein orthology, from the curated human pathway; names of forms and residue numbers follow that pathway's proteins.

Steps, following the curated links (steps without a link are placed after those that make their inputs):

1. cAMP activates EPAC2
Inputs: 2 cAMP [cytosol] + RAPGEF4 [plasma membrane]
Outputs: RAPGEF4:cAMP Complex [plasma membrane]
Enzyme or catalyst: RAPGEF4 [plasma membrane], cAMP binding
Where:
  cAMP = 3',5'-cyclic AMP(1-)
  RAPGEF4:cAMP Complex = complex of 2 cAMP, RAPGEF4
References, PMID: 12496249, 17306374, 12401793, 11071853, 18202100, 16973695, 15569269, 16613879
Next: step 3

2. cAMP activates EPAC1
Inputs: cAMP [cytosol] + RAPGEF3 [plasma membrane]
Outputs: RAPGEF3:cAMP complex [plasma membrane]
Enzyme or catalyst: RAPGEF3 [plasma membrane], cAMP binding
Where:
  RAPGEF3:cAMP complex = complex of cAMP, RAPGEF3
References, PMID: 12496249, 17306374, 12401793, 11071853, 18202100, 16973695, 15569269, 16613879
Next: step 3

3. RAP1A exchanges GDP for GTP
Inputs: GTP [cytosol] + RAP1A:GDP [plasma membrane]
Outputs: GDP [cytosol] + RAP1A:GTP [plasma membrane]
Enzyme or catalyst: Epac1,2:cAMP complex [plasma membrane], guanyl-nucleotide exchange factor activity
Where:
  RAP1A:GDP = complex of RAP1A, GDP
  RAP1A:GTP = complex of GTP, RAP1A
  Epac1,2:cAMP complex = any of RAPGEF3:cAMP complex, RAPGEF4:cAMP Complex
References, PMID: 17306374, 15995848, 16973695, 15569269

4. ER calcium channels open in response to activated PKA
Inputs: Ca-channel (closed)
Outputs: Ca-channel (open)
Takes place in: endoplasmic reticulum membrane
Enzyme or catalyst: PRKACB [cytosol], potassium channel inhibitor activity
Where:
  Ca-channel (closed) = any of ITPR1 tetramer, IP3-gated Ca-channel type 2, IP3-gated Ca-channel type 3
  ITPR1 tetramer = complex of 4 ITPR1
  IP3-gated Ca-channel type 2 = complex of 4 ITPR2
  IP3-gated Ca-channel type 3 = complex of 4 ITPR3
  Ca-channel (open) = any of IP3-gated Ca-channel type 1 (open), IP3-gated Ca-channel type 2 (open), IP3-gated Ca-channel type 3 (open)
  IP3-gated Ca-channel type 1 (open) = complex of 4 ITPR1, 4 IP3
  IP3 = 1D-myo-inositol 1,4,5-trisphosphate(6-)
  IP3-gated Ca-channel type 2 (open) = complex of 4 ITPR2, 4 IP3
  IP3-gated Ca-channel type 3 (open) = complex of 4 IP3, 4 ITPR3
References, PMID: 17306374, 12475787, 15569269, 10318832, 12410638, 9488697, 8830891

5. Potassium voltage-gated channels close in reponse to PKA
Inputs: Potassium voltage-gated channels (beta cell, open)
Outputs: Potassium voltage-gated channels (beta cell, open)
Takes place in: plasma membrane
Enzyme or catalyst: PRKACB [cytosol], potassium channel inhibitor activity
Where:
  Potassium voltage-gated channels (beta cell, open) = any of KCNB1, KCNG2, KCNS3, KCNC2
References, PMID: 17306374, 12475787, 15569269, 14988243, 15955806
Leads on, in another pathway, to: Calcium Influx through Voltage-gated Calcium Channels

Participating genes (11): ITPR1, ITPR2, ITPR3, KCNB1, KCNC2, KCNG2, KCNS3, PRKACB, RAP1A, RAPGEF3, RAPGEF4

Pathway: Glucagon-like Peptide-1 (GLP1) regulates insulin secretion
Reactome R-GGA-381676; GO: positive regulation of insulin secretion (GO:0032024)

Part of: Regulation of insulin secretion

References, PMID: 17306374, 12475787, 9914469, 15569269, 17900700, 11815463, 11078440, 8830891